Organism: Sphingomonas lenta. Proteins placed by automatic annotation (unreviewed entries).

Sub-pathway: 2-dehydro-3-deoxy-D-gluconate from pectin
Step 4 of 5: 5-dehydro-4-deoxy-D-glucuronate isomerase (EC 5.3.1.17). Genes: kduI (CKY28_07155, A0A2A2SIP3)
  5-dehydro-4-deoxy-D-glucuronate = 3-deoxy-D-glycero-2,5-hexodiulosonate [RHEA:23896]

Pathway: pectin degradation (glycan metabolism) in Sphingomonas lenta.
